AGORA2 Streptococcus sanguinis SK1057: NAD metabolism
Organism: Streptococcus sanguinis SK1057
14 reactions and 18 genes.

1. NAD Kinase (NADK), EC 2.7.1.23
   ATP + NAD+ -> ADP + H+ + NADP+  (cytosol)
   Genes: HMPREF9394_RS05045
   Rhea 18632; KEGG R00104; MetaNetX MNXR101882

2. NAD kinase (dTTP) (NADK2), EC 2.7.1.23
   dTTP + NAD+ -> dTDP + H+ + NADP+  (cytosol)
   Genes: HMPREF9394_RS05045
   MetaNetX MNXR94325

3. nicotinamide-nucleotide adenylyltransferase (NMNAT), EC 2.7.7.1, 2.7.7.18
   ATP + H+ + NMN -> NAD+ + Diphosphate  (cytosol)
   Genes: HMPREF9394_RS09765 or HMPREF9394_RS02090
   Rhea 21363; KEGG R00137; MetaNetX MNXR95841

4. NMN phosphatase (NMNPH), EC 3.1.3.2
   ADP + H+ + NMN -> ATP + N-Ribosylnicotinamide  (cytosol)
   Genes: HMPREF9394_RS09765 or HMPREF9394_RS03805
   MetaNetX MNXR4644

5. Purine-Nucleoside Phosphorylase (PNP), EC 2.4.2.-, 2.4.2.1
   phosphate + N-Ribosylnicotinamide <-> H+ + Nicotinamide + alpha-D-Ribose 1-phosphate  (cytosol)
   Genes: (HMPREF9394_RS05250 or HMPREF9394_RS05245) or HMPREF9394_RS05250 or (WP_004186762.1 or WP_004186761.1)
   KEGG R02294; MetaNetX MNXR103048

6. nicotinamidase (NNAM), EC 3.5.1.19
   H2O + Nicotinamide -> Nicotinate + Ammonium  (cytosol)
   Genes: HMPREF9394_RS02025
   MetaNetX MNXR83458

7. NAPRTase (NAPRT), EC 2.4.2.11
   H+ + Nicotinate + 5-Phospho-alpha-D-ribose 1-diphosphate -> Nicotinate D-ribonucleotide + Diphosphate  (cytosol)
   Genes: HMPREF9394_RS08230 or WP_004185612.1
   MetaNetX MNXR101910

8. Nicotinate-Nucleotide Adenylyltransferase (NNATr), EC 2.7.7.1, 2.7.7.18
   ATP + H+ + Nicotinate D-ribonucleotide -> Deamino-NAD+ + Diphosphate  (cytosol)
   Genes: 888821.3.1872.peg
   Rhea 22863; KEGG R03005; MetaNetX MNXR101978

9. NAD synthase (nh3) (NADS1), EC 6.3.1.5, 6.3.5.1
   ATP + Deamino-NAD+ + Ammonium -> AMP + H+ + NAD+ + Diphosphate  (cytosol)
   Genes: 888821.3.607.peg
   Rhea 21191; KEGG R00189; MetaNetX MNXR101897

10. NAD Synthase (Glutamine-Hydrolysing) (NADS2), EC 6.3.5.1
   ATP + Deamino-NAD+ + L-glutamine + H2O -> AMP + L-glutamate + H+ + NAD+ + Diphosphate  (cytosol)
   Genes: WP_004185029.1
   Rhea 24387; KEGG R00257; MetaNetX MNXR97678

11. Nicotinate-nucleotide dimethylbenzimidazole phosphoribosyltransferase (NNDMBRT), EC 2.4.2.21
   5,6-Dimethylbenzimidazole + Nicotinate D-ribonucleotide -> N1-(5-Phospho-alpha-D-ribosyl)-5,6-dimethylbenzimidazole + H+ + Nicotinate  (cytosol)
   Genes: WP_004188113.1 or HMPREF9394_RS01820
   MetaNetX MNXR3837

12. nucleotide phosphatase (NP1_r), EC 2.4.2.1
   H+ + Nicotinate + alpha-D-Ribose 1-phosphate <-> Nicotinate D-ribonucleoside + phosphate  (cytosol)
   Genes: (HMPREF9394_RS05245 or HMPREF9394_RS05250) or (WP_004186762.1 or WP_004186761.1)
   MetaNetX MNXR3856

13. Nicotinate D-Ribonucleotide Phosphohydrolase (NT5C), EC 3.1.3.-, 3.1.3.5
   H2O + Nicotinate D-ribonucleotide -> Nicotinate D-ribonucleoside + phosphate  (cytosol)
   Genes: HMPREF9394_RS05175
   Rhea 30938; KEGG R03346; MetaNetX MNXR102027

14. NADH peroxidase (NPR)
   Hydrogen peroxide + H+ + NADH -> 2 H2O + NAD+  (cytosol)
   Genes: HMPREF9394_RS04650 or HMPREF9394_RS04650

Genes: HMPREF9394_RS05045, 888821.3.607.peg, WP_004185029.1, HMPREF9394_RS08230, WP_004185612.1, HMPREF9394_RS09765, HMPREF9394_RS02090, HMPREF9394_RS03805, HMPREF9394_RS02025, 888821.3.1872.peg, WP_004188113.1, HMPREF9394_RS01820, HMPREF9394_RS05245, HMPREF9394_RS05250, WP_004186762.1, WP_004186761.1, HMPREF9394_RS04650, HMPREF9394_RS05175